Trehalose biosynthesis in Cellulophaga fucicola

Class: Glycan biosynthesis. Proteins placed by automatic annotation (unreviewed entries).

Member: alpha,alpha-trehalose-phosphate synthase (UDP-forming) (EC 2.4.1.15). Genes: SAMN05660313_00143 (A0A1K1LWM5)
  D-glucose 6-phosphate + UDP-alpha-D-glucose = alpha,alpha-trehalose 6-phosphate + UDP + H(+) [RHEA:18889]
